Pathway: Phosphonate and phosphinate metabolism - Agrobacterium cucumeris
KEGG pathway acuc00440
Organism: Agrobacterium cucumeris (Prokaryotes > Bacteria > Alphaproteobacteria > Agrobacterium)
Genes are placed on KEGG's reference pathway by orthology. The organism may not use every step.
Class: Metabolism > Metabolism of other amino acids

Reactions:
* Methylphosphonate => alpha-D-Ribose 1-methylphosphonate 5-triphosphate. ATP + Methylphosphonate <=> alpha-D-Ribose 1-methylphosphonate 5-triphosphate + Adenine (R10185, EC 2.7.8.37). Catalysed by alpha-D-ribose 1-methylphosphonate 5-triphosphate synthase subunit PhnL: phnL (KZ699_13615); alpha-D-ribose 1-methylphosphonate 5-triphosphate synthase subunit PhnI: KZ699_13630; alpha-D-ribose 1-methylphosphonate 5-triphosphate synthase subunit PhnH: phnH (KZ699_13635); alpha-D-ribose 1-methylphosphonate 5-triphosphate synthase subunit PhnG: phnG (KZ699_13640).
* alpha-D-Ribose 1-methylphosphonate 5-triphosphate => alpha-D-Ribose 1-methylphosphonate 5-phosphate. alpha-D-Ribose 1-methylphosphonate 5-triphosphate + H2O <=> alpha-D-Ribose 1-methylphosphonate 5-phosphate + Diphosphate (R10186, EC 3.6.1.63). Catalysed by alpha-D-ribose 1-methylphosphonate 5-triphosphate diphosphatase: KZ699_13580.
* alpha-D-Ribose 1-methylphosphonate 5-phosphate => Methane + alpha-D-Ribose 1,2-cyclic phosphate 5-phosphate. alpha-D-Ribose 1-methylphosphonate 5-phosphate + S-Adenosyl-L-methionine + Reduced acceptor <=> alpha-D-Ribose 1,2-cyclic phosphate 5-phosphate + Methane + L-Methionine + 5'-Deoxyadenosine + Acceptor (R10204, EC 4.7.1.1). Catalysed by alpha-D-ribose 1-methylphosphonate 5-phosphate C-P lyase: KZ699_13625.
* alpha-D-Ribose 1,2-cyclic phosphate 5-phosphate => D-Ribose 1,5-bisphosphate. alpha-D-Ribose 1,2-cyclic phosphate 5-phosphate + H2O <=> D-Ribose 1,5-bisphosphate (R10205, EC 3.1.4.55). Catalysed by phosphoribosyl 1,2-cyclic phosphate phosphodiesterase: KZ699_05950.
